Organism: Chlamydomonas reinhardtii
Source: ChlamyCyc 9.0 (computationally predicted pathway/genome database)

Reaction steps:
1. zeaxanthin + oxygen + NADH + H+ => caloxanthin + H2O + NAD+ (EC 1.14.13)
   enzyme: zeaxanthin 2-hydroxylase, encoded by Cre06.g261200; evidence: computational
2. caloxanthin + oxygen + NADH + H+ => nostoxanthin + H2O + NAD+
   enzyme: caloxanthin 2'-hydroxylase, encoded by Cre06.g261200; evidence: computational

Genes (1): Cre06.g261200

This is the pathway nostoxanthin biosynthesis

Identifier: PWY-7175
Pathway class: C40 Carotenoid Biosynthesis
Linked pathways: zeaxanthin -> zeaxanthin biosynthesis
Evidence: computational

Summary:
Supporting evidence for this pathway in Chlamydomonas reinhardtii: Enzyme(s) that catalyzes one or more of the key reactions in this pathway were predicted in Chlamydomonas reinhardtii.

Summary from MetaCyc:

General Background

Carotenoids are isoprenoid pigments in the yellow to red color range. They have conjugated double bond chains of varying length with varying substituents, which determines their light absorption spectrum. They are produced by photosynthetic organisms and some non-photosynthetic fungi and bacteria. Animals, including humans, cannot synthesize carotenoids, although they are an essential source of retinoids and vitamin A.

Carotenoids have diverse functions that include participation in photosynthetic light-harvesting complexes, serving as antioxidants, virulence factors, and modulation of membrane function. In photosynthetic organisms carotenoids provide protection against photooxidative stress through energy-dissipation of excess light absorbed by the antenna pigments as well as light-harvest. The prominent lutein, as well as zeaxanthin, are involved in the reduction of cataract and macular degeneration; others are exploited as coloring agents in flowers and fruits to attract pollinators (and in industry as food colorant) and agents of seed dispersal. Carotenoids serve as precursors for the plant growth hormone abscisic acid and vitamin A (for a succinct review of the applications of carotenoids, see [PMID 15012246]). In addition, they may be cleaved to apocarotenoids, whose functions include serving as a cofactor for light-sensing proteins, acting as hormones, or acting as antifungals. Carotenoids have been the subject of metabolic pathway engineering studies because microbial carotenoid production is environmentally preferable to chemical synthesis.

Over 700 carotenoids have been identified. The two main structural classes of carotenoids are the carotenes and the xanthophylls, which are composed of hydrocarbons and oxygenated hydrocarbons, respectively. Most carotenoids have a C40 chain length derived from the symmetric precursor 15-cis-phytoene (see pathway neurosporene biosynthesis). 15-cis-phytoene is derived from geranylgeranyl diphosphate, which is in turn derived from (2E,6E)-farnesyl diphosphate and isopentenyl diphosphate (see pathway geranylgeranyl diphosphate biosynthesis). 

Larger, C50 carotenoids also occur in nature and appear to be derived from the addition of two isoprene units to a C40 carotenoid. Biosynthetic intermediates and novel bacterial genes involved in C50 carotenoid biosynthesis have been identified and biosynthetic pathways postulated in only a few organisms (as in [PMID 11511870, 11432736, 17008032, 20802040, 25712483]).

Smaller, C30 carotenoids have also been found in plants and microorganisms. In microorganisms they appear to be synthesized by a distinct C30 pathway, whereas in plants they appear to result from cleavage of C40 carotenoids. 4,4'-diaponeurosporene is a bacterial C30 carotenoid derived from (2E,6E)-farnesyl diphosphate. It is an intermediate in the biosynthesis of the secondary metabolite staphyloxanthin in Staphylococcus aureus (see pathway staphyloxanthin biosynthesis). 4,4'-diaponeurosporene has also been identified in a few other bacteria [PMID 20303609, 9297464].

Genes encoding the enzymes of carotenoid biosynthesis have been cloned from many plants, cyanobacteria and other microorganisms ([PMID 20582313, 11511870, 18535920, 17257797, 17912511, 12730708]. Extensive comparative genomics analysis of microbial carotenoid biosynthetic proteins has shown new phylogenetic and evolutionary patterns of these pigments that had not been found in previous, more limited, analyses [PMID 20582313].

About This Pathway

The yellow carotenoid nostoxanthin is a poly-hydroxy derivative of β-carotene isolated only from some prokaryotes, including some species of cyanobacteria [PMID 18794175], the bacteriochlorophyll a-containing bacterium Sandarakinorhabdus limnophila [[PMID 16585705], the moderately thermophilic aerobic photosynthetic bacterium Porphyrobacter tepidarius [PMID 9103629], the marine bacterium Brevundimonas sp. SD212 [PMID 16085816], the soil-residing Brevundimonas vesicularis [PMID 16781830], the strictly aerobic photosynthetic bacterium Erythrobacter longus, and most Sphingomonas species.

The necessary genes required to synthesize nostoxanthin from geranylgeranyl diphosphate, namely crtB, crtI, crtY, crtZ and crtG, have been identified from several organisms, including Brevundimonas sp. SD212, Brevundimonas vesicularis, Thermosynechococcus elongatus and Sphingomonas elodea [PMID 18794175, 16085816, 16781830, 22509387].

When the G-15521 gene of Sphingomonas elodea was introduced to zeaxanthin- and β-carotene-accumulating Escherichia coli cells, the transformants produced nostoxanthin and (2S,2'S)-dihydroxy-all-trans-β-carotene, respectively, confirming that the gene encodes a zeaxanthin 2,2'-β-hydroxylase, and demonstrating that the enzyme can also accept β-carotene as substrate [PMID 22509387]. However, not all crtG genes from the various bacteria encode enzymes exhibiting the same substrate preference. For instance, in spite of the very high sequence similarity between the crtG's of Brevundimonas SD212 and Brevundimonas DC263 (79% amino acid identity) the crtG from SD212 encoded a carotenoid 2-hydroxylase operating on both zeaxanthin and ketocarotinoids (see2,2'-dihydroxyketocarotenoids biosynthesis) whereas the same enzyme from DC263 could only 2- and 2'-hydroxylate zeaxanthin forming nostoxanthin via caloxanthin and was unable to metabolize xanthophylls with ketonized β,β-ionone rings (this pathway) [PMID 16781830].
